Glycosaminoglycan biosynthesis - chondroitin sulfate / dermatan sulfate - Lepisosteus oculatus (spotted gar)
KEGG pathway loc00532
Organism: Lepisosteus oculatus (spotted gar) (Eukaryotes > Animals > Fishes > other Actinopterygii)
Derived from the reference map by orthology, which does not show that the pathway is active here.
Class: Metabolism > Glycan biosynthesis and metabolism

Glycosaminoglycan biosynthesis, chondroitin sulfate backbone (module M00058, complete in this genome):
1) (Gal)2 (GlcA)1 (Xyl)1 (Ser)1 => (Gal)2 (GalNAc)1 (GlcA)1 (Xyl)1 (Ser)1. UDP-N-acetyl-D-galactosamine + G00157 <=> UDP + G00158 (R05929, EC 2.4.1.174). Catalysed by chondroitin sulfate N-acetylgalactosaminyltransferase 1/2: csgalnact2 (102686672), csgalnact1a (102694271).
2) (Gal)2 (GalNAc)1 (GlcA)1 (Xyl)1 (Ser)1 => (Gal)2 (GalNAc)1 (GlcA)2 (Xyl)1 (Ser)1. UDP-D-glucuronate + G00158 <=> UDP + G00159 (R05931, EC 2.4.1.226). Catalysed by chondroitin polymerizing factor: chpfa (102689623); chondroitin polymerizing factor 2: chpf2 (102697748); chondroitin sulfate synthase: chsy1 (102692270), chsy3 (102694399).
3) (Gal)2 (GalNAc)1 (GlcA)2 (Xyl)1 (Ser)1 => (Gal)2 (GalNAc)2 (GlcA)2 (Xyl)1 (Ser)1. UDP-N-acetyl-D-galactosamine + G00159 <=> UDP + G00160 (R05932, EC 2.4.1.175). Catalysed by chondroitin polymerizing factor: chpfa; chondroitin sulfate synthase: chsy1, chsy3.

Glycosaminoglycan biosynthesis, linkage tetrasaccharide (module M00057, partly present):
1) [Protein]-L-serine => (Xyl)1 (Ser)1. UDP-D-xylose + [Protein]-L-serine <=> UDP + G00154 (R05925, EC 2.4.2.26). Catalysed by protein xylosyltransferase: xylt2 (102687903), xylt1 (102688873).
2) (Xyl)1 (Ser)1 => (Gal)1 (Xyl)1 (Ser)1. UDP-D-galactose + G00154 <=> UDP + G00155 (R05926, EC 2.4.1.133). Catalysed by xylosylprotein 4-beta-galactosyltransferase: b4galt7 (102684648).
3) (Gal)1 (Xyl)1 (Ser)1 => (Gal)2 (Xyl)1 (Ser)1. UDP-D-galactose + G00155 <=> UDP + G00156 (R05927, EC 2.4.1.134). Catalysed by galactosylxylosylprotein 3-beta-galactosyltransferase: b3galt6 (102694517).
4) (Gal)2 (Xyl)1 (Ser)1 => (Gal)2 (GlcA)1 (Xyl)1 (Ser)1. Reaction R05928. No gene is listed for this step.

Further reactions:
* Chondroitin <=> Dermatan (R04104, EC 5.1.3.19). Catalysed by chondroitin-glucuronate 5-epimerase: dse (102695375), dsel (102695994).

Other genes on the map:
* chst13 (102687217): carbohydrate sulfotransferase 13 [K01017; EC 2.8.2.5]
* chst11 (102693299): carbohydrate sulfotransferase 11 isoform X1 [K01017; EC 2.8.2.5]
* chst3a (102697289): carbohydrate sulfotransferase 3 [K01020; EC 2.8.2.17]
* usta (102686655): dermatan/chondrotin sulfate uronyl 2-O-sulfotransferase UST [K03193; EC 2.8.2.-]
* chst12a (102693444): carbohydrate sulfotransferase 12 [K04742; EC 2.8.2.5]
* chst7 (102693452): carbohydrate sulfotransferase 7 [K04743; EC 2.8.2.17]
* chst14 (102685514): carbohydrate sulfotransferase 14 [K08105; EC 2.8.2.35]
* chst15a (102695459): carbohydrate sulfotransferase 15 [K08106; EC 2.8.2.33]

Modules complete in this genome:
* Glycosaminoglycan biosynthesis, chondroitin sulfate backbone (M00058)
